Agmatine biosynthesis in Vasconcelosia minhoensis LEGE 07310

Class: Amine and polyamine biosynthesis. Proteins placed by automatic annotation (unreviewed entries).

Sub-pathway: agmatine from L-arginine
Step 1 of 1: arginine decarboxylase (EC 4.1.1.19). Genes: speA (IQ241_23690, A0A8J7AYM5)
  L-arginine + H(+) = agmatine + CO2 [RHEA:17641]
